A KEGG organism pathway
Organism: Winogradskyella sp. PG-2 (Prokaryotes > Bacteria > Bacteroidota > Winogradskyella)
Genes are placed on KEGG's reference pathway by orthology. The organism may not use every step.

Interactions and regulation (reference wiring, genes placed by orthology):
* WPG_2876 [iscS] activates WPG_3053 [TST].

Genes:
* WPG_2876: cysteine desulfurase [K04487; EC 2.8.1.7]
* WPG_3053: thiosulfate sulfurtransferase, rhodanese [K01011; EC 2.8.1.1, 2.8.1.2]
* WPG_0220: tRNA-specific 2-thiouridylase MnmA [K00566; EC 2.8.1.13]

This pathway is Sulfur relay system - Winogradskyella sp. PG-2.
KEGG pathway win04122
Class: Genetic Information Processing > Folding, sorting and degradation

Ubiquitin and ubiquitin-like proteins (Ubls) are signalling messengers that control many cellular functions, such as cell proliferation, apoptosis, and DNA repair. It is suggested that Ub-protein modification evolved from prokaryotic sulfurtransfer systems. Molybdenum cofactor (Moco) and thiamin are sulfur-containing cofactors whose biosynthesis includes a key sulfur transfer step that uses unique sulfur carrier proteins, MoaD and ThiS. Ubiquitin, MoaD, and ThiS are all structurally related proteins whose C-termini are activated through adenylation by homologous E1-like enzymes. s2T biosynthesis may share similar chemistry with Moco and thiamin synthesis. In Saccharomyces cerevisiae, Urm1 and Uba4 function as part of a ubl protein conjugation system, though they have sequence homology to bacterial sulfur-transfer enzymes and the ability to function in sulfur transfer.
